Protoheme biosynthesis in Thermus filiformis

Class: Porphyrin-containing compound metabolism. Proteins placed by automatic annotation (unreviewed entries).

Sub-pathway: protoheme from protoporphyrin-IX
Step 1 of 1: protoporphyrin ferrochelatase (EC 4.98.1.1); coproporphyrin ferrochelatase (EC 4.99.1.9). Genes: hemH (THFILI_07125, A0A0A2XC75)
  heme b + 2 H(+) = protoporphyrin IX + Fe(2+) [RHEA:22584]
  Fe-coproporphyrin III + 2 H(+) = coproporphyrin III + Fe(2+) [RHEA:49572]

Not placed at a step:
Member: coproporphyrinogen III oxidase (coproporphyrin-forming) (EC 1.3.3.15). Genes: THFILI_07120 (A0A0A2WVG5)
  coproporphyrinogen III + 3 O2 = coproporphyrin III + 3 H2O2 [RHEA:43436]
